A KEGG organism pathway
Organism: Rhodoluna lacicola (Prokaryotes > Bacteria > Actinomycetota > Rhodoluna)
Projected from a reference pathway through KEGG orthologs, so not all of it need apply to this organism.

Reactions
- 2,5-Dichloro-carboxymethylenebut-2-en-4-olide => 2,5-Dichloro-4-oxohex-2-enedioate. 2,5-Dichloro-carboxymethylenebut-2-en-4-olide + H2O <=> 2,5-Dichloro-4-oxohex-2-enedioate (R06835, EC 3.1.1.45). Catalysed by carboxymethylenebutenolidase: Rhola_00000940.
- cis-2-Chloro-4-carboxymethylenebut-2-en-1,4-olide => 2-Chloromaleylacetate. cis-2-Chloro-4-carboxymethylenebut-2-en-1,4-olide + H2O <=> 2-Chloromaleylacetate (R05511, EC 3.1.1.45). Catalysed by carboxymethylenebutenolidase: Rhola_00000940.
- trans-4-Carboxymethylenebut-2-en-4-olide => 2-Maleylacetate. trans-4-Carboxymethylenebut-2-en-4-olide + H2O <=> 2-Maleylacetate (R06838, EC 3.1.1.45). Catalysed by carboxymethylenebutenolidase: Rhola_00000940.
- cis-4-Carboxymethylenebut-2-en-4-olide => 2-Maleylacetate. cis-4-Carboxymethylenebut-2-en-4-olide + H2O <=> 2-Maleylacetate (R03893, EC 3.1.1.45). Catalysed by carboxymethylenebutenolidase: Rhola_00000940.
- Protoanemonin => cis-Acetylacrylate. Protoanemonin + H2O <=> cis-Acetylacrylate (R05510, EC 3.1.1.45). Catalysed by carboxymethylenebutenolidase: Rhola_00000940.
- 4-Chlorocatechol => 5-Chloro-2-hydroxymuconic semialdehyde. 4-Chlorocatechol + Oxygen <=> 5-Chloro-2-hydroxymuconic semialdehyde (R05406, EC 1.13.11.2). Catalysed by catechol 2,3-dioxygenase: Rhola_00010990.
- 2,3,5-Trichlorodienelactone => 2,3,5-Trichloromaleylacetate. 2,3,5-Trichlorodienelactone + H2O <=> 2,3,5-Trichloromaleylacetate (R09136, EC 3.1.1.45). Catalysed by carboxymethylenebutenolidase: Rhola_00000940.

This pathway is Chlorocyclohexane and chlorobenzene degradation - Rhodoluna lacicola.
KEGG pathway rla00361
Class: Metabolism > Xenobiotics biodegradation and metabolism
